# Carbohydrate metabolism > starch metabolism > biosynthesis > starch synthase activities > starch synthase (SSI)

Organism: Ananas comosus
Source: MapMan bin assignment (PLAZA 5.0)

Genes assigned to this bin (1):
- Aco010848

Identifier: 3.2.2.4.1
Parent bin: Carbohydrate metabolism > starch metabolism > biosynthesis > starch synthase activities
